A KEGG organism pathway
Organism: Paenibacillus tianjinensis (Prokaryotes > Bacteria > Bacilli > Paenibacillus)
Projected from a reference pathway through KEGG orthologs, so not all of it need apply to this organism.

Reactions:
  L-Leucine <=> 4-Methyl-2-oxopentanoate. L-Leucine + 2-Oxoglutarate <=> 4-Methyl-2-oxopentanoate + L-Glutamate (R01090, EC 2.6.1.42). Catalysed by branched-chain amino acid aminotransferase: ilvE (JRJ22_22995).
  4-Methyl-2-oxopentanoate + Thiamin diphosphate => 3-Methyl-1-hydroxybutyl-ThPP. 4-Methyl-2-oxopentanoate + Thiamin diphosphate <=> 3-Methyl-1-hydroxybutyl-ThPP + CO2 (R07601, EC 1.2.4.4). Catalysed by 2-oxoisovalerate dehydrogenase E1 component subunit alpha: JRJ22_20235; 2-oxoisovalerate dehydrogenase E1 component subunit beta: JRJ22_20230.
  3-Methyl-1-hydroxybutyl-ThPP + Enzyme N6-(lipoyl)lysine <=> [Dihydrolipoyllysine-residue (2-methylpropanoyl)transferase] S-(3-methylbutanoyl)dihydrolipoyllysine + Thiamin diphosphate (R07602, EC 1.2.4.4). Catalysed by 2-oxoisovalerate dehydrogenase E1 component subunit alpha: JRJ22_20235; 2-oxoisovalerate dehydrogenase E1 component subunit beta: JRJ22_20230.
  [Dihydrolipoyllysine-residue (2-methylpropanoyl)transferase] S-(3-methylbutanoyl)dihydrolipoyllysine => 3-Methylbutanoyl-CoA + Enzyme N6-(dihydrolipoyl)lysine. 3-Methylbutanoyl-CoA + Enzyme N6-(dihydrolipoyl)lysine <=> CoA + [Dihydrolipoyllysine-residue (2-methylpropanoyl)transferase] S-(3-methylbutanoyl)dihydrolipoyllysine (R04097, EC 2.3.1.168). Catalysed by 2-oxoisovalerate dehydrogenase E2 component (dihydrolipoyl transacylase): JRJ22_20225.
  Enzyme N6-(dihydrolipoyl)lysine => Enzyme N6-(lipoyl)lysine. Enzyme N6-(dihydrolipoyl)lysine + NAD+ <=> Enzyme N6-(lipoyl)lysine + NADH + H+ (R07618, EC 1.8.1.4). Catalysed by dihydrolipoyl dehydrogenase: lpdA (JRJ22_14930), lpdA (JRJ22_20240).
  L-Leucine <=> 4-Methyl-2-oxopentanoate. L-Leucine + H2O + NAD+ <=> 4-Methyl-2-oxopentanoate + Ammonia + NADH + H+ (R01088, EC 1.4.1.9). Catalysed by leucine dehydrogenase: JRJ22_03930.
  3-Methyl-2-oxobutanoic acid + Thiamin diphosphate => 2-Methyl-1-hydroxypropyl-ThPP. 3-Methyl-2-oxobutanoic acid + Thiamin diphosphate <=> 2-Methyl-1-hydroxypropyl-ThPP + CO2 (R07599, EC 1.2.4.4). Catalysed by 2-oxoisovalerate dehydrogenase E1 component subunit alpha: JRJ22_20235; 2-oxoisovalerate dehydrogenase E1 component subunit beta: JRJ22_20230.
  2-Methyl-1-hydroxypropyl-ThPP + Enzyme N6-(lipoyl)lysine <=> [Dihydrolipoyllysine-residue (2-methylpropanoyl)transferase] S-(2-methylpropanoyl)dihydrolipoyllysine + Thiamin diphosphate (R07600, EC 1.2.4.4). Catalysed by 2-oxoisovalerate dehydrogenase E1 component subunit alpha: JRJ22_20235; 2-oxoisovalerate dehydrogenase E1 component subunit beta: JRJ22_20230.
  (S)-3-Methyl-2-oxopentanoic acid + Thiamin diphosphate => 2-Methyl-1-hydroxybutyl-ThPP. (S)-3-Methyl-2-oxopentanoic acid + Thiamin diphosphate <=> 2-Methyl-1-hydroxybutyl-ThPP + CO2 (R07603, EC 1.2.4.4). Catalysed by 2-oxoisovalerate dehydrogenase E1 component subunit alpha: JRJ22_20235; 2-oxoisovalerate dehydrogenase E1 component subunit beta: JRJ22_20230.
  Enzyme N6-(lipoyl)lysine + 2-Methyl-1-hydroxybutyl-ThPP => [Dihydrolipoyllysine-residue (2-methylpropanoyl)transferase] S-(2-methylbutanoyl)dihydrolipoyllysine + Thiamin diphosphate. 2-Methyl-1-hydroxybutyl-ThPP + Enzyme N6-(lipoyl)lysine <=> [Dihydrolipoyllysine-residue (2-methylpropanoyl)transferase] S-(2-methylbutanoyl)dihydrolipoyllysine + Thiamin diphosphate (R07604, EC 1.2.4.4). Catalysed by 2-oxoisovalerate dehydrogenase E1 component subunit alpha: JRJ22_20235; 2-oxoisovalerate dehydrogenase E1 component subunit beta: JRJ22_20230.
  [Dihydrolipoyllysine-residue (2-methylpropanoyl)transferase] S-(2-methylbutanoyl)dihydrolipoyllysine => (S)-2-Methylbutanoyl-CoA + Enzyme N6-(dihydrolipoyl)lysine. (S)-2-Methylbutanoyl-CoA + Enzyme N6-(dihydrolipoyl)lysine <=> CoA + [Dihydrolipoyllysine-residue (2-methylpropanoyl)transferase] S-(2-methylbutanoyl)dihydrolipoyllysine (R03174, EC 2.3.1.168). Catalysed by 2-oxoisovalerate dehydrogenase E2 component (dihydrolipoyl transacylase): JRJ22_20225.
  [Dihydrolipoyllysine-residue (2-methylpropanoyl)transferase] S-(2-methylpropanoyl)dihydrolipoyllysine => 2-Methylpropanoyl-CoA + Enzyme N6-(dihydrolipoyl)lysine. 2-Methylpropanoyl-CoA + Enzyme N6-(dihydrolipoyl)lysine <=> CoA + [Dihydrolipoyllysine-residue (2-methylpropanoyl)transferase] S-(2-methylpropanoyl)dihydrolipoyllysine (R02662, EC 2.3.1.168). Catalysed by 2-oxoisovalerate dehydrogenase E2 component (dihydrolipoyl transacylase): JRJ22_20225.
  (S)-Methylmalonate semialdehyde => Methylmalonate. (S)-Methylmalonate semialdehyde + NAD+ + H2O <=> Methylmalonate + NADH + H+ (R03869, EC 1.2.1.3). Catalysed by aldehyde dehydrogenase (NAD+): JRJ22_27810.
  L-Valine <=> 3-Methyl-2-oxobutanoic acid. L-Valine + 2-Oxoglutarate <=> 3-Methyl-2-oxobutanoic acid + L-Glutamate (R01214, EC 2.6.1.42). Catalysed by branched-chain amino acid aminotransferase: ilvE.
  L-Valine <=> 3-Methyl-2-oxobutanoic acid. L-Valine + H2O + NAD+ <=> 3-Methyl-2-oxobutanoic acid + Ammonia + NADH + H+ (R01434, EC 1.4.1.9). Catalysed by leucine dehydrogenase: JRJ22_03930.
  2-Methyl-3-oxopropanoate => Propanoyl-CoA. 2-Methyl-3-oxopropanoate + CoA + NAD+ <=> Propanoyl-CoA + CO2 + NADH + H+ (R00922, EC 1.2.1.27). Catalysed by malonate-semialdehyde dehydrogenase (acetylating) / methylmalonate-semialdehyde dehydrogenase: JRJ22_01320, JRJ22_27630.
  L-Isoleucine <=> (S)-3-Methyl-2-oxopentanoic acid. L-Isoleucine + 2-Oxoglutarate <=> (S)-3-Methyl-2-oxopentanoic acid + L-Glutamate (R02199, EC 2.6.1.42). Catalysed by branched-chain amino acid aminotransferase: ilvE.

Name of this pathway: Valine, leucine and isoleucine degradation - Paenibacillus tianjinensis
KEGG pathway ptj00280
Class: Metabolism > Amino acid metabolism
